Organism: Alkalibacterium pelagium. Proteins placed by automatic annotation (unreviewed entries).

Sub-pathway: CTP from cytidine
Step 1 of 3: uridine/cytidine kinase (EC 2.7.1.48). Genes: udk (SAMN04488099_102225, A0A1H7GPZ2)
  uridine + ATP = UMP + ADP + H(+) [RHEA:16825]
  cytidine + ATP = CMP + ADP + H(+) [RHEA:24674]

Pathway: CTP biosynthesis via salvage pathway (pyrimidine metabolism) in Alkalibacterium pelagium.
